Phospholipid metabolism in Lautropia dentalis

Class: Lipid metabolism. Proteins placed by automatic annotation (unreviewed entries).

Member: acyl phosphate:glycerol-3-phosphate acyltransferase (EC 2.3.1.275). Genes: plsY (EHV23_01200, A0A3R8LNS6)
  an acyl phosphate + sn-glycerol 3-phosphate = a 1-acyl-sn-glycero-3-phosphate + phosphate [RHEA:34075]
Member: phosphate acyltransferase (EC 2.3.1.274). Genes: plsX (EHV23_07115, A0A426FT68)
  a fatty acyl-[ACP] + phosphate = an acyl phosphate + holo-[ACP] [RHEA:42292]
